Pyridoxal 5'-phosphate salvage in Bartonella tribocorum CIP 105476

Class: Cofactor metabolism. Proteins placed by automatic annotation (unreviewed entries).

Sub-pathway: pyridoxal 5'-phosphate from pyridoxine 5'-phosphate
Step 1 of 1: pyridoxal 5'-phosphate synthase (EC 1.4.3.5). Genes: pdxH (BT_0642, A9IQM6)
  pyridoxine 5'-phosphate + O2 = pyridoxal 5'-phosphate + H2O2 [RHEA:15149]
  pyridoxamine 5'-phosphate + O2 + H2O = pyridoxal 5'-phosphate + H2O2 + NH4(+) [RHEA:15817]
